Glycerophospholipid metabolism in Pandoraea nosoerga

Class: Membrane lipid metabolism. Proteins placed by automatic annotation (unreviewed entries).

Member: glycerol-3-phosphate dehydrogenase [NAD(P)(+)] (EC 1.1.1.94); glycerol-3-phosphate dehydrogenase (NAD(+)) (EC 1.1.1.8). Genes: gpsA (PNO31109_00340, A0A5E4RV67)
  sn-glycerol 3-phosphate + NAD(+) = dihydroxyacetone phosphate + NADH + H(+) [RHEA:11092]
  sn-glycerol 3-phosphate + NADP(+) = dihydroxyacetone phosphate + NADPH + H(+) [RHEA:11096]
